Organism: Boechera stricta
Source: PlantRegMap
Method: promoter motif matches that lie in conserved elements or pass the FunTFBS conservation filter

Targets with a functional binding site (FunTFBS) (27):
Bostr.22252s0369, Bostr.11568s0042, Bostr.7867s1211, Bostr.19424s0492, Bostr.28625s0206, Bostr.26959s0180, Bostr.7867s1212, Bostr.0568s0285, Bostr.0556s0042, Bostr.27991s0172, Bostr.25219s0236, Bostr.23794s0823, Bostr.10273s0276, Bostr.26527s0370, Bostr.13671s0321, Bostr.26833s0047, Bostr.10273s0275, Bostr.11793s0046, Bostr.26833s0482, Bostr.12722s0012, Bostr.24399s0065, Bostr.7867s0322, Bostr.7365s0015, Bostr.13404s0048, Bostr.0556s0138,
Bostr.9345s0051, Bostr.10273s0299

Targets with a motif in a conserved element (95):
Bostr.0556s0118, Bostr.0556s0286, Bostr.0556s0551, Bostr.0556s0668, Bostr.0568s0092, Bostr.0568s0256, Bostr.0568s0318, Bostr.10273s0080, Bostr.10273s0194, Bostr.10273s0400, Bostr.10273s0468, Bostr.1040s0067, Bostr.11488s0005, Bostr.11793s0122, Bostr.12659s0100, Bostr.12659s0125, Bostr.13129s0074, Bostr.13129s0075, Bostr.13158s0052, Bostr.13158s0358, Bostr.13175s0091, Bostr.1460s0074, Bostr.15697s0425, Bostr.15774s0163, Bostr.18351s0124,
Bostr.18351s0133, Bostr.18351s0239, Bostr.18351s0347, Bostr.19424s0223, Bostr.19424s0224, Bostr.19424s0682, Bostr.19424s0922, Bostr.19424s0934, Bostr.19424s0985, Bostr.20055s0098, Bostr.20129s0117, Bostr.20129s0156, Bostr.20129s0227, Bostr.20129s0339, Bostr.20129s0398, Bostr.20129s0527, Bostr.20505s0007, Bostr.2128s0006, Bostr.2128s0173, Bostr.22157s0131, Bostr.22252s0013, Bostr.22252s0061, Bostr.22252s0291, Bostr.23794s0390, Bostr.23794s0391,
Bostr.23794s0596, Bostr.23794s0731, Bostr.23794s0827, Bostr.24513s0073, Bostr.25219s0175, Bostr.25219s0226, Bostr.25542s0119, Bostr.2570s0015, Bostr.2570s0105, Bostr.2570s0116, Bostr.2570s0117, Bostr.2570s0243, Bostr.25993s0500, Bostr.26326s0126, Bostr.26527s0001, Bostr.26527s0313, Bostr.26675s0040, Bostr.26675s0219, Bostr.26833s0022, Bostr.26833s0356, Bostr.28625s0133, Bostr.28625s0177, Bostr.2902s0304, Bostr.29246s0011, Bostr.29827s0123,
Bostr.29827s0234, Bostr.30057s0105, Bostr.30275s0348, Bostr.3359s0024, Bostr.3359s0026, Bostr.3359s0111, Bostr.3359s0178, Bostr.5022s0075, Bostr.6251s0113, Bostr.6864s0142, Bostr.6864s0143, Bostr.6864s0264, Bostr.7128s0653, Bostr.7200s0151, Bostr.7867s0083, Bostr.7867s0084, Bostr.7867s0489, Bostr.7867s0813, Bostr.7867s1311, Bostr.7867s1548

Regulon: Bostr.20505s0022 targets
